Biotin biosynthesis in Marinobacter orientalis

Class: Cofactor biosynthesis. Proteins placed by automatic annotation (unreviewed entries).

Sub-pathway: 7,8-diaminononanoate from 8-amino-7-oxononanoate (SAM route)
Step 1 of 1: adenosylmethionine--8-amino-7-oxononanoate transaminase (EC 2.6.1.62). Genes: bioA (HIU99_00240, A0A7Y0NID4)
  (8S)-8-amino-7-oxononanoate + S-adenosyl-L-methionine = S-adenosyl-4-methylsulfanyl-2-oxobutanoate + (7R,8S)-7,8-diammoniononanoate [RHEA:16861]

Sub-pathway: biotin from 7,8-diaminononanoate
Step 1 of 2: dethiobiotin synthase (EC 6.3.3.3). Genes: bioD (HIU99_17810, A0A7Y0WTZ3)
  (7R,8S)-7,8-diammoniononanoate + CO2 + ATP = (4R,5S)-dethiobiotin + ADP + phosphate + 3 H(+) [RHEA:15805]
Step 2 of 2: biotin synthase (EC 2.8.1.6). Genes: bioB (HIU99_17820, A0A7Y0WU15)
  (4R,5S)-dethiobiotin + (sulfur carrier)-SH + 2 reduced [2Fe-2S]-[ferredoxin] + 2 S-adenosyl-L-methionine = (sulfur carrier)-H + biotin + 2 5'-deoxyadenosine + 2 L-methionine + 2 oxidized [2Fe-2S]-[ferredoxin] [RHEA:22060]

Not placed at a step:
Member: 8-amino-7-oxononanoate synthase (EC 2.3.1.47). Genes: bioF (HIU99_17815, A0A7Y0WU70)
  6-carboxyhexanoyl-[ACP] + L-alanine + H(+) = (8S)-8-amino-7-oxononanoate + holo-[ACP] + CO2 [RHEA:42288]
